A KEGG organism pathway
Organism: Clostridium bornimense (Prokaryotes > Bacteria > Clostridia > Clostridium)
Genes are placed on KEGG's reference pathway by orthology. The organism may not use every step.

## Reaction sequence 1
1. 5-Phospho-alpha-D-ribose 1-diphosphate <=> 1-(5-Phospho-D-ribosyl)-ATP. 1-(5-Phospho-D-ribosyl)-ATP + Diphosphate <=> ATP + 5-Phospho-alpha-D-ribose 1-diphosphate (R01071, EC 2.4.2.17). Catalysed by ATP phosphoribosyltransferase: hisG (CM240_1802); ATP phosphoribosyltransferase regulatory subunit: hisZ (CM240_1803).
2. 1-(5-Phospho-D-ribosyl)-ATP => Phosphoribosyl-AMP. 1-(5-Phospho-D-ribosyl)-ATP + H2O <=> Phosphoribosyl-AMP + Diphosphate (R04035, EC 3.6.1.31). Catalysed by phosphoribosyl-ATP pyrophosphohydrolase: CM240_1795.
3. Phosphoribosyl-AMP => 5-(5-Phospho-D-ribosylaminoformimino)-1-(5-phosphoribosyl)-imidazole-4-carboxamide. Phosphoribosyl-AMP + H2O <=> 5-(5-Phospho-D-ribosylaminoformimino)-1-(5-phosphoribosyl)-imidazole-4-carboxamide (R04037, EC 3.5.4.19). Catalysed by phosphoribosyl-AMP cyclohydrolase: CM240_1796.
4. 5-(5-Phospho-D-ribosylaminoformimino)-1-(5-phosphoribosyl)-imidazole-4-carboxamide <=> N-(5'-Phospho-D-1'-ribulosylformimino)-5-amino-1-(5''-phospho-D-ribosyl)-4-imidazolecarboxamide (R04640, EC 5.3.1.16). Catalysed by phosphoribosylformimino-5-aminoimidazole carboxamide ribotide isomerase: hisA (CM240_1798).
5. N-(5'-Phospho-D-1'-ribulosylformimino)-5-amino-1-(5''-phospho-D-ribosyl)-4-imidazolecarboxamide => D-erythro-1-(Imidazol-4-yl)glycerol 3-phosphate. N-(5'-Phospho-D-1'-ribulosylformimino)-5-amino-1-(5''-phospho-D-ribosyl)-4-imidazolecarboxamide + L-Glutamine <=> D-erythro-1-(Imidazol-4-yl)glycerol 3-phosphate + 1-(5'-Phosphoribosyl)-5-amino-4-imidazolecarboxamide + L-Glutamate (R04558, EC 4.3.2.10). Catalysed by imidazole glycerol-phosphate synthase subunit HisF: hisF (CM240_1797); imidazole glycerol-phosphate synthase subunit HisH: hisH (CM240_1799).
6. D-erythro-1-(Imidazol-4-yl)glycerol 3-phosphate => 3-(Imidazol-4-yl)-2-oxopropyl phosphate. D-erythro-1-(Imidazol-4-yl)glycerol 3-phosphate <=> 3-(Imidazol-4-yl)-2-oxopropyl phosphate + H2O (R03457, EC 4.2.1.19). Catalysed by imidazoleglycerol-phosphate dehydratase: hisB (CM240_1800).
7. 3-(Imidazol-4-yl)-2-oxopropyl phosphate <=> L-Histidinol phosphate. L-Histidinol phosphate + 2-Oxoglutarate <=> 3-(Imidazol-4-yl)-2-oxopropyl phosphate + L-Glutamate (R03243, EC 2.6.1.9). Catalysed by histidinol-phosphate aminotransferase: hisC1 (CM240_0484), hisC3 (CM240_1823).
8. L-Histidinol phosphate => L-Histidinol. L-Histidinol phosphate + H2O <=> L-Histidinol + Orthophosphate (R03013, EC 3.1.3.15). Catalysed by histidinol-phosphatase (PHP family): hisK (CM240_2549).
9. L-Histidinol => L-Histidinal. L-Histidinol + NAD+ <=> L-Histidinal + NADH + H+ (R03012, EC 1.1.1.23). Catalysed by histidinol dehydrogenase: hisD (CM240_1801).
10. L-Histidinal => L-Histidine. L-Histidinal + H2O + NAD+ <=> L-Histidine + NADH + H+ (R01163, EC 1.1.1.23). Catalysed by histidinol dehydrogenase: hisD.

## Further reactions
Imidazole-4-acetaldehyde => Imidazole-4-acetate. Imidazole-4-acetaldehyde + NAD+ + H2O <=> Imidazole-4-acetate + NADH + H+ (R04065, EC 1.2.1.3). Catalysed by aldehyde dehydrogenase (NAD+): ywdH (CM240_0331).

This pathway is Histidine metabolism - Clostridium bornimense.
KEGG pathway clt00340
Class: Metabolism > Amino acid metabolism

## Modules complete in this genome
Histidine biosynthesis, PRPP => histidine (M00026)
